Ptpn9
Organism: Rattus norvegicus (translated from human by orthology)
Modification: phosphorylation
Protein name: Tyrosine-protein phosphatase non-receptor type 9

Substrates and sites (the sources may list a subunit or partner of the modifying enzyme):
1. Insr: Tyr1000 [SIGNOR; PMID 16679294]; Tyr1186 [SIGNOR; PMID 16679294]; Tyr1190 [SIGNOR; PMID 16679294]; Tyr1191 [SIGNOR; PMID 16679294]